# beta-Alanine metabolism - Psychrobacter arcticus
KEGG pathway par00410
Organism: Psychrobacter arcticus (Prokaryotes > Bacteria > other Gammaproteobacteria > Psychrobacter)
Projected from a reference pathway through KEGG orthologs, so not all of it need apply to this organism.
Class: Metabolism > Metabolism of other amino acids

[Reactions]
- Propenoyl-CoA <=> 3-Hydroxypropionyl-CoA. 3-Hydroxypropionyl-CoA <=> Propenoyl-CoA + H2O (R03045, EC 4.2.1.17). Catalysed by enoyl-CoA hydratase: Psyc_1171; 3-hydroxyacyl-CoA dehydrogenase / enoyl-CoA hydratase / 3-hydroxybutyryl-CoA epimerase: Psyc_1399; 3-hydroxyacyl-CoA dehydrogenase / enoyl-CoA hydratase / 3-hydroxybutyryl-CoA epimerase / enoyl-CoA isomerase: fadB (Psyc_1934).
- 3-Oxopropanoate => Acetyl-CoA. 3-Oxopropanoate + CoA + NAD+ <=> Acetyl-CoA + CO2 + NADH + H+ (R00705, EC 1.2.1.18, 1.2.1.27). Catalysed by malonate-semialdehyde dehydrogenase (acetylating) / methylmalonate-semialdehyde dehydrogenase: mmsA (Psyc_0900).
- 3-Oxopropanoate => Acetyl-CoA. 3-Oxopropanoate + CoA + NADP+ <=> Acetyl-CoA + CO2 + NADPH + H+ (R00706, EC 1.2.1.18). Catalysed by malonate-semialdehyde dehydrogenase (acetylating) / methylmalonate-semialdehyde dehydrogenase: mmsA.
- beta-Alanine <=> 3-Oxopropanoate. beta-Alanine + 2-Oxoglutarate <=> 3-Oxopropanoate + L-Glutamate (R00908, EC 2.6.1.19). Catalysed by 4-aminobutyrate aminotransferase / (S)-3-amino-2-methylpropionate transaminase / 5-aminovalerate transaminase: gabT (Psyc_0809).
- beta-Alanine => Pantothenate. ATP + (R)-Pantoate + beta-Alanine <=> AMP + Diphosphate + Pantothenate (R02473, EC 6.3.2.1). Catalysed by pantoate--beta-alanine ligase: panC (Psyc_0117).
- L-Aspartate => beta-Alanine. L-Aspartate <=> beta-Alanine + CO2 (R00489, EC 4.1.1.11). Catalysed by aspartate 1-decarboxylase: panD (Psyc_0169).
- 3-Aminopropanal => beta-Alanine. 3-Aminopropanal + NAD+ + H2O <=> beta-Alanine + NADH + H+ (R00904, EC 1.2.1.3). Catalysed by aldehyde dehydrogenase (NAD+): Psyc_1350.
- 4-Aminobutyraldehyde => 4-Aminobutanoate. 4-Aminobutyraldehyde + NAD+ + H2O <=> 4-Aminobutanoate + NADH + H+ (R02549, EC 1.2.1.3). Catalysed by aldehyde dehydrogenase (NAD+): Psyc_1350.
